# Solute transport > carrier-mediated transport > MPC pyruvate carrier complex > component MPC2

Organism: Daucus carota
Source: MapMan bin assignment (PLAZA 5.0)

Genes assigned to this bin (4):
DCAR_002215, DCAR_002216, DCAR_002217, DCAR_027851

Identifier: 24.2.22.2
Parent bin: Solute transport > carrier-mediated transport > MPC pyruvate carrier complex
